Organism: Mus musculus (translated from human by orthology)
Evidence: text mining, prediction, high-throughput screens or automatic expansion of pathway diagrams; not curated as such by hand

Text-mined or predicted regulation:
Tbx3 (T-box transcription factor TBX3) represses transcription of [this gene product] [ExTRI, GEREDB; PMID 15158141, 18467625]
Hand2 (Heart- and neural crest derivatives-expressed protein 2) induces transcription of [this gene product] [GEREDB; PMID 16530167]
Nkx2-6 (Homeobox protein Nkx-2.6) induces transcription of [this gene product] [GEREDB; PMID 15649947]
Transcription factors without a cited paper, each regulates transcription of [this gene product]: Cebpa, Ctcf, Egr1, Esr1, Foxa1, Gata2, Gata3, Hnf4a, Stat1 [PAZAR, DoRothEA confidence D]; Ets1, Tfap2c [HOCOMOCO, PAZAR, DoRothEA confidence C]

Target: Gja5
Identifier: Q01231
Protein name: Gap junction alpha-5 protein